Path2Models BMID000000142784: Novobiocin biosynthesis
Organism: Leishmania mexicana (strain MHOM/GT/2001/U1103)
1 reaction and 3 genes.
The model assigns no subsystems; reactions are grouped by the KEGG pathway of their KEGG reaction, so a group may be only a fragment of its pathway. Arrows are two-way because the pipeline did not curate directions.

1. L-tyrosine:2-oxoglutarate aminotransferase, EC 2.6.1.1, 2.6.1.5, 2.6.1.57, 2.6.1.9
   2-oxoglutarate + L-tyrosine zwitterion ⇌ 3-(4-hydroxyphenyl)pyruvate + L-glutamate  (intracellular)
   Genes: LMXM_36_2360 or LMXM_24_0370 or LMXM_34_0820